Alanine and aspartate metabolism in Vibrio sinaloensis DSM 21326
Subsystem of AGORA2 Vibrio sinaloensis DSM 21326, a genome-scale metabolic model of Vibrio sinaloensis DSM 21326, version 2.01. It holds 11 reactions and 15 genes.

1. Alanine glyoxylate aminotransferase (irreversible), EC 2.6.1.44
   L-alanine + glyoxylate => Glycine + Pyruvate  (cytosol)
   Genes: RH45_RS03000 and RH45_RS03000

2. Alanine dehydrogenase (EC 1.4.1.1)
   L-alanine + Water + Nicotinamide adenine dinucleotide <=> proton + Nicotinamide adenine dinucleotide - reduced + Ammonium + Pyruvate  (cytosol)
   Genes: RH45_RS02630

3. ala-L[c]:3-oxopropanoate aminotransferase, EC 2.6.1.18
   2-methyl-3-oxopropanoate + L-alanine <=> (S)-3-aminoisobutyric acid + Pyruvate  (cytosol)
   Genes: RH45_RS20750

4. Alanine Racemase, EC 5.1.1.1
   L-alanine <=> D-alanine  (cytosol)
   Genes: RH45_RS02875

5. D-alanine--D-alanine ligase (EC 6.3.2.4)
   2 D-alanine + ATP => ADP + D-Alanyl-D-alanine + proton + hydrogenphosphate  (cytosol)

6. D-Amino acid dehydrogenase, EC 1.4.99.1
   D-alanine + Flavin adenine dinucleotide oxidized + Water => Flavin adenine dinucleotide reduced + Ammonium + Pyruvate  (cytosol)
   Genes: RH45_RS18025 or RH45_RS20815

7. Argininosuccinate Synthase, EC 6.3.4.5
   L-aspartate + ATP + L-citrulline => AMP + N(omega)-(L-Arginino)succinate + proton + Diphosphate  (cytosol)
   Genes: RH45_RS01055 or RH45_RS12655

8. Argininosuccinate Lyase, EC 4.3.2.1
   N(omega)-(L-Arginino)succinate <=> L-arginine + Fumarate  (cytosol)
   Genes: RH45_RS12660

9. Asparagine Synthase (Glutamine-Hydrolysing), EC 6.3.5.4
   L-aspartate + ATP + L-glutamine + Water => AMP + L-asparagine + L-glutamate + proton + Diphosphate  (cytosol)
   Genes: RH45_RS15010

10. Aspartate Transaminase, EC 2.6.1.1
   2-Oxoglutarate + L-aspartate <=> L-glutamate + Oxaloacetate  (cytosol)
   Genes: RH45_RS07845 or RH45_RS18840 or RH45_RS08700 or RH45_RS10330

11. L-aspartase, EC 4.3.1.1
   L-aspartate => Fumarate + Ammonium  (cytosol)
   Genes: RH45_RS00060

Genes: RH45_RS03000, RH45_RS02630, RH45_RS02875, RH45_RS12660, RH45_RS01055, RH45_RS12655, RH45_RS15010, RH45_RS00060, RH45_RS07845, RH45_RS18840, RH45_RS08700, RH45_RS10330, RH45_RS18025, RH45_RS20815, RH45_RS20750